# Cobalamin transport and metabolism - Chitinophaga sancti
KEGG pathway csac04980
Organism: Chitinophaga sancti (Prokaryotes > Bacteria > Bacteroidota > Chitinophaga)
Genes are placed on KEGG's reference pathway by orthology. The organism may not use every step.
Class: Organismal Systems > Digestive system

[Interactions and regulation (reference wiring, genes placed by orthology)]
- SIO70_31275 [MMAB] activates Cob(II)alamin by binding.
- Cobamide coenzyme binds meaB.

[Genes]
- SIO70_31275: cob(I)yrinic acid a,c-diamide adenosyltransferase [K00798; EC 2.5.1.17]
- meaB (SIO70_03980): methylmalonyl Co-A mutase-associated GTPase MeaB [K07588; EC 3.6.5.-]
- metH (SIO70_05725): methionine synthase [K00548; EC 2.1.1.13]
- SIO70_05730: homocysteine S-methyltransferase family protein [K00548; EC 2.1.1.13]
